Organism: Macrococcus lamae. Proteins placed by automatic annotation (unreviewed entries).

Sub-pathway: staphyloxanthin from farnesyl diphosphate
Step 1 of 5: 4,4'-diapophytoene synthase (EC 2.5.1.96). Genes: ERX29_01715 (A0A4R6BX14)
  2 (2E,6E)-farnesyl diphosphate = 15-cis-4,4'-diapophytoene + 2 diphosphate [RHEA:31547]

Not placed at a step:
Other members. Genes: ERX29_01700 (A0A4R6BWZ1)

Pathway: staphyloxanthin biosynthesis (carotenoid biosynthesis) in Macrococcus lamae.
